# Cell cycle organisation > mitosis and meiosis > metaphase to anaphase transition > Anaphase-Promoting Complex/Cyclosome (APC/C)-dependent ubiquitination

Organism: Chlamydomonas reinhardtii
Source: MapMan bin assignment (PLAZA 5.0)

Cell cycle organisation > mitosis and meiosis > metaphase to anaphase transition > Anaphase-Promoting Complex/Cyclosome (APC/C)-dependent ubiquitination > APC/C E3 ubiquitin protein ligase complex (6):
CHLRE_10g460532v5 CHLRE_12g556650v5 CHLRE_13g562950v5 CHLRE_13g571850v5 CHLRE_13g590900v5 CHLRE_16g681578v5

Cell cycle organisation > mitosis and meiosis > metaphase to anaphase transition > Anaphase-Promoting Complex/Cyclosome (APC/C)-dependent ubiquitination > activator protein (FZR) (1):
- CHLRE_09g406851v5 (uncharacterized protein)

Cell cycle organisation > mitosis and meiosis > metaphase to anaphase transition > Anaphase-Promoting Complex/Cyclosome (APC/C)-dependent ubiquitination > activator protein (CDC20) (1):
- CHLRE_09g399911v5 (uncharacterized protein)

Identifier: 13.3.3.1
Parent bin: Cell cycle organisation > mitosis and meiosis > metaphase to anaphase transition
Child terms with annotated genes: Cell cycle organisation > mitosis and meiosis > metaphase to anaphase transition > Anaphase-Promoting Complex/Cyclosome (APC/C)-dependent ubiquitination > APC/C E3 ubiquitin protein ligase complex (6); Cell cycle organisation > mitosis and meiosis > metaphase to anaphase transition > Anaphase-Promoting Complex/Cyclosome (APC/C)-dependent ubiquitination > activator protein (FZR) (1); Cell cycle organisation > mitosis and meiosis > metaphase to anaphase transition > Anaphase-Promoting Complex/Cyclosome (APC/C)-dependent ubiquitination > activator protein (CDC20) (1)
